MapMan bin: Photosynthesis > photophosphorylation > photosystem I > LHC-I complex > component LHCa3
Species: Tarenaya hassleriana
Database: MapMan bin assignment (PLAZA 5.0)
Identifier: 1.1.4.1.3
Parent bin: Photosynthesis > photophosphorylation > photosystem I > LHC-I complex

Genes assigned to this bin (2):
- THA.LOC104822450
- THA.LOC104819019
